Tetrahydrofolate biosynthesis in Desulfoscipio geothermicus DSM 3669

Class: Cofactor biosynthesis. Proteins placed by automatic annotation (unreviewed entries).

Sub-pathway: 2-amino-4-hydroxy-6-hydroxymethyl-7,8-dihydropteridine diphosphate from 7,8-dihydroneopterin triphosphate
Step 3 of 4: dihydroneopterin aldolase (EC 4.1.2.25). Genes: SAMN05660706_1187 (A0A1I6DUF0)
  7,8-dihydroneopterin = 6-hydroxymethyl-7,8-dihydropterin + glycolaldehyde [RHEA:10540]
Step 4 of 4: 2-amino-4-hydroxy-6-hydroxymethyldihydropteridine diphosphokinase (EC 2.7.6.3). Genes: SAMN05660706_1188 (A0A1I6DUI2)
  6-hydroxymethyl-7,8-dihydropterin + ATP = (7,8-dihydropterin-6-yl)methyl diphosphate + AMP + H(+) [RHEA:11412]

Sub-pathway: 7,8-dihydrofolate from 2-amino-4-hydroxy-6-hydroxymethyl-7,8-dihydropteridine diphosphate and 4-aminobenzoate
Step 1 of 2: dihydropteroate synthase (EC 2.5.1.15). Genes: SAMN05660706_1186 (A0A1I6DUF9)
  (7,8-dihydropterin-6-yl)methyl diphosphate + 4-aminobenzoate = 7,8-dihydropteroate + diphosphate [RHEA:19949]
